Organism: Solanum lycopersicum
Source: TomatoCyc table of 20230103 (computationally predicted pathway/genome database)

Steps:
1. a very-long-chain 2,3,4-saturated fatty acyl CoA + malonyl-CoA => a very-long-chain 3-oxoacyl-CoA + CO2 + coenzyme A (EC 2.3.1.199)
   enzyme: very-long-chain 3-ketoacyl-CoA synthase, encoded by Solyc01g104280.2, Solyc02g063140.4, Solyc02g085870.3, Solyc02g089860.1, Solyc03g005320.3, Solyc03g044910.1, Solyc03g078330.1, Solyc04g080450.1, Solyc05g009270.4, Solyc05g013220.2, Solyc06g053870.5, Solyc06g053880.1, Solyc06g053900.5, Solyc06g065560.2, Solyc07g018240.1, Solyc07g018250.1, Solyc08g067260.5, Solyc08g067410.2, Solyc08g078030.5, Solyc09g065780.3, Solyc09g065800.5, Solyc09g083050.3, Solyc09g092270.3, Solyc10g009240.3, Solyc10g046810.1, Solyc10g046830.3, Solyc11g072980.1, Solyc11g072990.1, Solyc12g006820.1, Solyc12g049340.3, Solyc12g056720.2, Solyc12g087980.3
2. a very-long-chain 3-oxoacyl-CoA + NADPH + H+ => a very-long-chain (3R)-3-hydroxyacyl-CoA + NADP+ (EC 1.1.1.330)
   enzyme: very-long-chain 3-oxoacyl-CoA reductase, encoded by Solyc02g093640.3, Solyc03g025370.3, Solyc03g025390.3, Solyc03g025400.3, Solyc03g025410.4, Solyc03g112540.4, Solyc05g014140.3, Solyc05g014150.5, Solyc06g071610.3, Solyc08g008060.1, Solyc08g081200.3, Solyc08g082870.3, Solyc09g010510.4, Solyc10g086390.2
3. a very-long-chain (3R)-3-hydroxyacyl-CoA => a very-long-chain (2E)-2-enoyl-CoA + H2O (EC 4.2.1.134)
   enzyme: very-long-chain 3-hydroxyacyl-CoA dehydratase, encoded by Solyc04g014370.4, Solyc11g010590.3, Solyc11g073130.2
   enzyme: very-long-chain (3R)-3-hydroxyacyl-CoA dehydratase, encoded by Solyc12g094450.3, Solyc06g075000.3
4. a very-long-chain (2E)-2-enoyl-CoA + NADPH + H+ => a very-long-chain 2,3,4-saturated fatty acyl CoA + NADP+ (EC 1.3.1.93)
   enzyme: very-long-chain enoyl-CoA reductase, encoded by Solyc05g054490.3

Genes (52): Solyc01g104280, Solyc02g063140, CER6, Solyc02g089860, Solyc03g005320, Solyc03g044910, Solyc03g078330, Solyc04g080450, Solyc05g009270, Solyc05g013220, Solyc06g053870, Solyc06g053880, Solyc06g053900, Solyc06g065560, Solyc07g018240, Solyc07g018250, Solyc08g067260, Solyc08g067410, Solyc08g078030, Solyc09g065780, Solyc09g065800, Solyc09g083050, Solyc09g092270, Solyc10g009240, Solyc10g046810, Solyc10g046830, Solyc11g072980, Solyc11g072990, Solyc12g006820, Solyc12g049340, Solyc12g056720, Solyc12g087980, Solyc02g093640, Solyc03g025370, Solyc03g025390, Solyc03g025400, Solyc03g025410, Solyc03g112540, Solyc05g014140, Solyc05g014150, Solyc06g071610, Solyc08g008060, Solyc08g081200, Solyc08g082870, Solyc09g010510, Solyc10g086390, Solyc04g014370, Solyc11g010590, Solyc11g073130, Solyc12g094450, Solyc06g075000, Solyc05g054490

This is the pathway very long chain fatty acid biosynthesis I

Identifier: PWY-5080
Synonyms: VLCFAs biosynthesis I; VLCFAs biosynthesis
Pathway class: Fatty Acid Biosynthesis
Evidence in the reference record: computational

Summary (from the reference record of this pathway):
A significant amount of the fatty acids synthesized in animals by the cytosolic enzyme complex fatty acid synthase (FAS) or taken up by the diet are further elongated into very long chain fatty acids (VLCFAs), which are at least 22 carbons in length. VLCFAs are also important in plants, where they are the main constituents of hydrophobic polymers (such as cuticular waxes, seed oils and membrane sphigolipids) that prevent dessication at the leaf surface and provide stability to pollen grains [PMID 15277688]. VLCFAs are synthesized in the endoplasmic reticulum by sequential addition of C2 moieties from malonyl-CoA to preformed C18 acyl groups derived from the de novo fatty acid biosynthesis pathway. Each elongation cycle is composed of 4 reactions, similar to that of de novo fatty acid biosynthesis, condensation of a long-chain acyl-CoA and malonyl-CoA to form a 3-oxoacyl-CoA, reduction to a 3-hydroxyacyl-CoA, dehydration to a trans-2,3-dehydroacyl-CoA, and a final reduction to yield a chain-elongated fatty acyl-CoA [PMID 16564093]. Unlike in de novo fatty acid biosynthesis, malonyl-CoA rather than a malonyl-[acp] is used in the condensing reaction. The elongation cycle is catalyzed by a membrane-bound enzyme complex, the elongase [PMID 10907783], which is composed of four enzymes, 3-ketoacyl-CoA synthase or condensing enzyme [PMID 11341960], 3-ketoacyl-CoA reductase, 3-hydroxyacyl-CoA dehydratase and enoyl-CoA reductase [PMID 15829606]. Substrate and tissue specificity of VLCFAs elongation is determined by the condensing enzyme, which catalyzes the rate-limiting reaction. Both saturated and unsaturated fatty acids are elongated via this pathway. Both NADPH and NADH were shown used as the effective reducing power in the two reduction steps, however in many reported cases NADPH is the 'preferred' reductant (reviewed in [PMID 8190743] and [PMID 16564093]).
